Organism: Chlamydomonas reinhardtii
Source: MapMan bin assignment (PLAZA 5.0)

Genes assigned to this bin (1):
- CHLRE_16g656150v5 (uncharacterized protein)

MapMan bin: Nutrient uptake > metal homeostasis > iron > long-distance iron transport > metal chelator nicotianamine transporter (TCR)
Identifier: 25.4.2.5.3
Parent bin: Nutrient uptake > metal homeostasis > iron > long-distance iron transport
